Guanine degradation in Crypturellus undulatus

Class: Purine metabolism. Proteins placed by automatic annotation (unreviewed entries).

Sub-pathway: xanthine from guanine
Step 1 of 1: guanine deaminase (EC 3.5.4.3). Genes: Gda (CRYUND_R05932, A0A7K4LEL8)
  guanine + H2O + H(+) = xanthine + NH4(+) [RHEA:14665]
